Organism: Candidatus Lokiarchaeum ossiferum, genome GCA_025839675.1 (Asgardarchaeota); 2 of 17 orthologous groups of one pathway present.

- Ycf3, Photosystem I assembly protein Ycf3, contains TPR repeats (COG5713): NEF87_000792 (UYP44507.1, 738 aa), NEF87_001649 (UYP45364.1, 643 aa), NEF87_003401 (UYP47116.1, 702 aa)
- Ycf37, Photosystem I assembly protein Ycf37, contains TPR repeats (COG5714): NEF87_001700 (UYP45415.1, 1055 aa)
Not found in this genome: PsaA (COG5701), PsaB (COG5702), PsaC (COG5703), PsaD (COG5704), PsaE (COG5705), PsaF (COG5706), PsaI (COG5707), PsaJ (COG5708), PsaK (COG5709), PsaL (COG5710), PsaM (COG5711), Ycf4 (COG5712), Ycf33 (COG5715), LHCA5 (COG5743), PsaX (COG5745)

Pathway or system: Photosystem I.
